Organism: Erigeron canadensis
Source: MapMan bin assignment (PLAZA 5.0)

Genes assigned to this bin (6):
ECA232G3430, ECA234G1301, ECA234G3291, ECA236G0252, ECA246G3186, ECA247G3517

MapMan bin: Vesicle trafficking > post-Golgi trafficking > vesicle tethering > RAB-GTPase activities > G-class RAB GTPase
Identifier: 22.3.4.1.7
Parent bin: Vesicle trafficking > post-Golgi trafficking > vesicle tethering > RAB-GTPase activities
